L-threonine degradation via propanoate pathway in Clostridium pasteurianum DSM 525 = ATCC 6013

Class: Amino-acid degradation. Proteins placed by automatic annotation (unreviewed entries).

Sub-pathway: propanoate from L-threonine
Step 1 of 4: threonine ammonia-lyase (EC 4.3.1.19). Genes: tdcB (CLPA_c26370, A0A0H3J5H5)
  L-threonine = 2-oxobutanoate + NH4(+) [RHEA:22108]
